Organism: Afipia carboxidovorans OM5. Proteins placed by automatic annotation (unreviewed entries).

Member: apolipoprotein N-acyltransferase (EC 2.3.1.269). Genes: int (OCA5_c00200, B6JCT2)
  N-terminal S-1,2-diacyl-sn-glyceryl-L-cysteinyl-[lipoprotein] + a glycerophospholipid = N-acyl-S-1,2-diacyl-sn-glyceryl-L-cysteinyl-[lipoprotein] + a 2-acyl-sn-glycero-3-phospholipid + H(+) [RHEA:48228]

Pathway: lipoprotein biosynthesis (N-acyl transfer) (protein modification) in Afipia carboxidovorans OM5.
